1-deoxy-D-xylulose 5-phosphate biosynthesis in Janthinobacterium svalbardense

Class: Metabolic intermediate biosynthesis. Proteins placed by automatic annotation (unreviewed entries).

Sub-pathway: 1-deoxy-D-xylulose 5-phosphate from D-glyceraldehyde 3-phosphate and pyruvate
Step 1 of 1: 1-deoxy-D-xylulose-5-phosphate synthase (EC 2.2.1.7). Genes: dxs (CNX70_05255, A0A290WSQ7)
  D-glyceraldehyde 3-phosphate + pyruvate + H(+) = 1-deoxy-D-xylulose 5-phosphate + CO2 [RHEA:12605]
